superpathway of pyrimidine ribonucleotides de novo biosynthesis

Organism: Malus domestica
Source: MdomesticaCyc enzyme list, placed on PMN pathways by enzyme name (computationally predicted pathway/genome database)

Reactions in order:
[UMP biosynthesis I]
1. 2 ATP + L-glutamine + hydrogen carbonate + H2O => L-glutamate + carbamoyl phosphate + 2 ADP + phosphate + 2 H+ (EC 6.3.5.5; CARBPSYN-RXN)
   enzyme: carbamoyl phosphate synthetase, encoded by MD03G1020600, MD03G1111400, MD03G1111500, MD11G1021800, MD11G1125100, MD12G1166200, MD15G1342400, MD15G1342500
2. L-aspartate + carbamoyl phosphate => H+ + N-carbamoyl-L-aspartate + phosphate (EC 2.1.3.2; ASPCARBTRANS-RXN)
   enzyme: aspartate carbamoyltransferase, encoded by MD15G1397500
3. H+ + N-carbamoyl-L-aspartate => (S)-dihydroorotate + H2O (EC 3.5.2.3; DIHYDROOROT-RXN)
   enzyme: dihydroorotase, encoded by MD09G1233100
4. an electron-transfer quinone + (S)-dihydroorotate [in] => an electron-transfer quinol + orotate [in] (EC 1.3.5.2; DIHYDROOROTATE-DEHYDROGENASE-RXN; location: inner membrane (sensu Gram-negative Bacteria))
   enzyme: dihydroorotate dehydrogenase, encoded by MD05G1301200, MD10G1280100
5. 5-phospho-α-D-ribose 1-diphosphate + orotate => orotidine 5'-phosphate + diphosphate (EC 2.4.2.10; OROPRIBTRANS-RXN)
   enzyme: orotate phosphoribosyltransferase, encoded by MD09G1262400, MD17G1257300, MD17G1257400
6. orotidine 5'-phosphate + H+ => UMP + CO2 (EC 4.1.1.23; OROTPDECARB-RXN)
   enzyme: orotidine-5'-phosphate decarboxylase, encoded by MD09G1262400, MD17G1257300, MD17G1257400
[UTP and CTP de novo biosynthesis]
7. ATP + UMP => ADP + UDP (EC 2.7.4.22, 2.7.4.14; RXN-12002)
   enzyme: UMP kinase, encoded by MD02G1244500, MD04G1062600, MD07G1087100, MD07G1256100, MD09G1078000, MD12G1097200, MD14G1094100, MD15G1338200, MD00G1104800, MD01G1011700
8. ATP + UDP => ADP + UTP (EC 2.7.4.6; UDPKIN-RXN)
   no enzyme is linked to this step in the database
9. ATP + UTP + L-glutamine + H2O => 2 H+ + ADP + phosphate + CTP + L-glutamate (EC 6.3.4.2; CTPSYN-RXN)
   enzyme: CTP synthetase, encoded by MD03G1297300, MD10G1220500, MD10G1221000, MD11G1317100, MD13G1111200, MD00G1085100

Genes (31): MD03G1020600, MD03G1111400, MD03G1111500, MD11G1021800, MD11G1125100, MD12G1166200, MD15G1342400, MD15G1342500, MD15G1397500, MD09G1233100, MD05G1301200, MD10G1280100, MD09G1262400, MD17G1257300, MD17G1257400, MD02G1244500, MD04G1062600, MD07G1087100, MD07G1256100, MD09G1078000, MD12G1097200, MD14G1094100, MD15G1338200, MD00G1104800, MD01G1011700, MD03G1297300, MD10G1220500, MD10G1221000, MD11G1317100, MD13G1111200, MD00G1085100

Identifier: PWY0-162
Synonyms: pyrimidine biosynthesis
Pathway class: Pyrimidine Ribonucleotide De Novo Biosynthesis
Part of: superpathway of pyrimidine deoxyribonucleotides de novo biosynthesis
Sub-pathways: UTP and CTP de novo biosynthesis; UMP biosynthesis I
Linked pathways: L-glutamine -> L-glutamine biosynthesis I; L-aspartate -> L-aspartate biosynthesis; CTP -> UTP and CTP dephosphorylation I -> pyrimidine deoxyribonucleotides de novo biosynthesis I
Evidence in the reference record: computational

Summary (from the reference record of this pathway):
General Background Pyrimidine and purine nucleoside triphosphates are the activated precursors of DNA and RNA. The pyrimidine deoxyribonucleoside triphosphates dCTP and dTTP are incorporated into DNA while the ribonucleoside triphosphates CTP and UTP are incorporated into RNA. In addition, their diphosphates form activated derivatives of other molecules, such as UDP-α-D-glucose, CMP-3-deoxy-β-D-manno-octulosonate and dTDP-α-D-fucopyranose, for use in biosynthesis of polysaccharides, glycoproteins and phospholipids [PMID 9576794, 12369616, 16024685, 16669783]. In addition to de novo biosynthesis, salvage pathways reutilize exogenous free bases and nucleosides and some of the resulting pyrimidine nucleotides can enter the de novo biosynthesis pathways (see pyrimidine ribonucleosides salvage I, pyrimidine nucleobases salvage I and pyrimidine deoxyribonucleosides salvage). The de novo biosynthetic pathways consume relatively large amounts of high energy phosphate and reducing power, and thus organisms prefer to use salvage pathways when possible. However, the de novo biosynthetic pathways are necessary when exogenous precursors are limiting. In order to conserve resources, the de novo pathways are regulated both by allosteric enzymes and at the gene expression level. These essential, evolutionarily conserved biosynthetic and salvage pathways are found in both prokaryotes and eukaryotes. The pyrimidine nucleotide de novo biosynthetic pathway derives in part from the central metabolic precursors oxaloacetate and D-ribose 5-phosphate. L-aspartate, a precursor of pyrimidine ribonucleotides, is derived from oxaloacetate, which is generated in the TCA cycle. About This Pathway The de novo biosynthesis of UMP appears to be one of the most ancient biochemical pathways as it is evolutionary conserved in all species. The pathway converts hydrogencarbonate, L-glutamine, L-aspartate and 5-phospho-α-D-ribose 1-diphosphate (PRPP) to UMP (UMP), a pyrimidine nucleotide that can be subsequently converted to all other pyrimidine nucleotides. The enzyme UMP kinase catalyzes the phosphorylation of UMP to form UDP. The eukaryotic enzyme also catalyzes the phosphorylation of CMP to CDP, and was thus named UMP/CMP kinase [PMID 15604701]. The penultimate enzyme in this pathway, nucleoside diphosphate kinase (NDK), catalyzes a reaction in which the terminal phosphate of a nucleoside triphosphate is transferred to a nucleoside diphosphate - in this case, the transfer of a phosphate from the purine ATP to the pyrimidine UDP, forming UTP. The enzyme has a broad substrate specificity, and is involved in the biosynthesis of several nucleoside-triphosphates, including formation of CTP from CDP. Interconversion between thymidine and cytidine nucleotides is possible only at the level of nucleoside triphosphates, by the glutamine (or ammonia)-dependent enzyme CTP synthase.
